One subsystem of 2932264.3 (emmamglass/ProbioticsAndWomensHealth), a genome-scale metabolic model of Bowdeniella massiliensis: 11 reactions and 18 genes.
The model file names no subsystems; reactions are grouped by the subsystem or pathway that their identifiers have in BiGG, VMH, KEGG or MetaCyc, so a group may be only a fragment of its pathway.
Identifiers like ntr:B0W44_10750 are KEGG genes, often of other species, which seem to stand in for this genome's matching genes.

1. N-Succinyl-LL-2,6-diaminoheptanedioate amidohydrolase, EC 3.5.1.18
   N-Succinyl-L-2,6-diaminopimelate + H2O ⇌ LL-2,6-Diaminopimelate + Succinate  (cytosol)
   Genes: ntr:B0W44_10750 or gez:FE251_03970 or sagi:MSA_17660

2. DAPE, EC 5.1.1.7
   LL-2,6-Diaminopimelate ⇌ meso-2,6-Diaminopimelate  (cytosol)
   Genes: gez:FE251_05205

3. Udp-N-Acetylmuramoyl-L-Alanyl-D-Glutamate:(L)-Meso-2,6-Diaminoheptanedioate Gamma-Ligase (Adp-Forming), EC 6.3.2.13
   meso-2,6-Diaminopimelate + ATP + UDP-N-acetylmuramoyl-L-alanyl-D-glutamate → UDP-N-acetylmuramoyl-L-alanyl-D-gamma-glutamyl-meso-2-6-diaminopimelate + ADP + Phosphate + H+  (cytosol)
   Genes: cej:GC089_10620

4. UDP-N-acetylmuramoyl-L-alanyl-D-glutamyl-meso-2,6-diaminopimeloyl-D-alanyl-D-alanine synthetase, EC 6.3.2.10, 6.3.2.15
   UDP-N-acetylmuramoyl-L-alanyl-D-gamma-glutamyl-meso-2-6-diaminopimelate + ATP + Ala-Ala ⇌ UDP-N-acetylmuramoyl-L-alanyl-D-glutamyl-6-carboxy-L-lysyl-D-alanyl- D-alanine + ADP + Phosphate + H+  (cytosol)
   Genes: slac:SKTS_14590 or celz:E5225_10300 or hmo:HM1_1592

5. DAP-decarboxylase, EC 4.1.1.20
   H+ + meso-2,6-Diaminopimelate → L-Lysine + CO2  (cytosol)
   Genes: cmd:B841_00450 or amy:ADJ76_04960

6. meso-2,6-diaminoheptanedioate:NADP+ oxidoreductase (deaminating), EC 1.4.1.16
   H2O + NADP + meso-2,6-Diaminopimelate ⇌ L-2-Amino-6-oxopimelate + NADPH + NH3 + H+  (cytosol)
   Genes: mick:B1A86_00009455

7. N-Succinyl-L-2,6-Diaminoheptanedioate:2-Oxoglutarate Amino-Transferase, EC 2.6.1.17
   2-Oxoglutarate + N-Succinyl-L-2,6-diaminopimelate ⇌ N-Succinyl-L-2-amino-6-oxopimelate + L-Glutamate  (cytosol)
   Genes: avc:NCTC10951_01011

8. 2-Aminoadipic Aminotransferase, EC 2.6.1.39
   L-2-Aminoadipate + 2-Oxoglutarate ⇌ 2-Oxoadipate + L-Glutamate  (cytosol)
   Genes: gez:FE251_15310 or pft:JBW_04222 or sti:Sthe_2225 or cfm:BJL90_18620

9. Succinyl-Coa:2,3,4,5-Tetrahydropyridine-2,6-Dicarboxylate N-Succinyltransferase, EC 2.3.1.117
   tetrahydrodipicolinate + H2O + Succinyl-CoA ⇌ N-Succinyl-L-2-amino-6-oxopimelate + CoA  (cytosol)
   Genes: rain:Rai3103_11255

10. (S)-2,3,4,5-tetrahydropyridine-2,6-dicarboxylate:NAD(P)+ oxidoreductase, EC 1.3.1.26
   NAD + tetrahydrodipicolinate ⇌ Dihydrodipicolinate + NADH + H+  (cytosol)
   Genes: air:NCTC12972_01138

11. (S)-2,3,4,5-tetrahydropyridine-2,6-dicarboxylate:NAD(P)+ oxidoreductase, EC 1.3.1.26
   NADP + tetrahydrodipicolinate ⇌ NADPH + H+ + Dihydrodipicolinate  (cytosol)
   Genes: air:NCTC12972_01138

Genes: ntr:B0W44_10750, gez:FE251_03970, sagi:MSA_17660, avc:NCTC10951_01011, slac:SKTS_14590, celz:E5225_10300, hmo:HM1_1592, gez:FE251_15310, pft:JBW_04222, sti:Sthe_2225, cfm:BJL90_18620, cej:GC089_10620, cmd:B841_00450, amy:ADJ76_04960, mick:B1A86_00009455, rain:Rai3103_11255, gez:FE251_05205, air:NCTC12972_01138

Subsystem: Lysine biosynthesis